Organism: Neobacillus cucumis. Proteins placed by automatic annotation (unreviewed entries).

Sub-pathway: phosphatidylglycerol from CDP-diacylglycerol
Step 1 of 2: CDP-diacylglycerol--glycerol-3-phosphate 1-phosphatidyltransferase (EC 2.7.8.5). Genes: pgsA (CVD27_10700, A0A2N5HGS3)
  a CDP-1,2-diacyl-sn-glycerol + sn-glycerol 3-phosphate = a 1,2-diacyl-sn-glycero-3-phospho-(1'-sn-glycero-3'-phosphate) + CMP + H(+) [RHEA:12593]

Pathway: phosphatidylglycerol biosynthesis (phospholipid metabolism) in Neobacillus cucumis.
